Tricarboxylic acid cycle in Palleronia salina

Class: Carbohydrate metabolism. Proteins placed by automatic annotation (unreviewed entries).

Sub-pathway: isocitrate from oxaloacetate
Step 1 of 2: citrate synthase (unknown stereospecificity) (EC 2.3.3.16); citrate (Si)-synthase (EC 2.3.3.1). Genes: SAMN04488012_10166 (A0A1M6ABW5)
  oxaloacetate + acetyl-CoA + H2O = citrate + CoA + H(+) [RHEA:16845]
Step 2 of 2: aconitate hydratase (EC 4.2.1.3); 2-methylisocitrate dehydratase (EC 4.2.1.99). Genes: SAMN04488012_11446 (A0A1M6L5Z2)
  citrate = D-threo-isocitrate [RHEA:10336]
  (2S,3R)-3-hydroxybutane-1,2,3-tricarboxylate = 2-methyl-cis-aconitate + H2O [RHEA:17941]

Sub-pathway: succinate from succinyl-CoA (ligase route)
Step 1 of 1: succinate--CoA ligase (ADP-forming) (EC 6.2.1.5); succinate--CoA ligase (GDP-forming) (EC 6.2.1.4). Genes: sucD (SAMN04488012_10465, A0A1M6FT79)
  succinate + ATP + CoA = succinyl-CoA + ADP + phosphate [RHEA:17661]
  GTP + succinate + CoA = succinyl-CoA + GDP + phosphate [RHEA:22120]
Step 1 of 1: succinate--CoA ligase (ADP-forming) (EC 6.2.1.5); succinate--CoA ligase (GDP-forming) (EC 6.2.1.4); malate--CoA ligase (EC 6.2.1.9). Genes: sucC (SAMN04488012_10463, A0A1M6FSZ6)
  succinate + ATP + CoA = succinyl-CoA + ADP + phosphate [RHEA:17661]
  GTP + succinate + CoA = succinyl-CoA + GDP + phosphate [RHEA:22120]
  (S)-malate + ATP + CoA = (S)-malyl-CoA + ADP + phosphate [RHEA:26193]

Sub-pathway: fumarate from succinate (eukaryal route)
Step 1 of 1: succinate dehydrogenase (EC 1.3.5.1). Genes: SAMN04488012_10698 (A0A1M6HQ82), SAMN04488012_106102 (A0A1M6HQF6)
  a quinone + succinate = fumarate + a quinol [RHEA:40523]

Sub-pathway: (S)-malate from fumarate
Step 1 of 1: fumarate hydratase (EC 4.2.1.2). Genes: fumC (SAMN04488012_107104, A0A1M6IBA2)
  (S)-malate = fumarate + H2O [RHEA:12460]

Not placed at a step:
Other members. Genes: SAMN04488012_10697 (A0A1M6HPZ5)
